Glycerophospholipid metabolism in Acidovorax sp. (strain JS42)
Subsystem of Path2Models BMID000000140574, a genome-scale metabolic model of Acidovorax sp. (strain JS42). It holds 23 reactions and 31 genes.
The model assigns no subsystems; reactions are grouped by the KEGG pathway of their KEGG reaction, so a group may be only a fragment of its pathway. Arrows are two-way because the pipeline did not curate directions.

1. CDP-diacylglycerol:L-serine 3-phosphatidyltransferase (MNXR58187_i), EC 2.7.8.8
   H(+) + CMP + 3-sn-phosphatidyl-L-serine <-> a CDP-diacylglycerol + L-serine  (intracellular)
   Genes: Ajs_0064 or Ajs_1772 or MetaCyc_GHWE_64_MONOMER or MetaCyc_GHWE_1795_MONOMER
   KEGG R01800

2. CTP:phosphatidate cytidyltransferase (MNXR5890_i), EC 2.7.7.41
   H(+) + diphosphate(3-) + a CDP-diacylglycerol <-> H(+) + a 1,2-diacylglycerol-3-phosphate + CTP(3-)  (intracellular)
   Genes: Ajs_2580 or MetaCyc_GHWE_2614_MONOMER
   KEGG R01799

3. acyl-CoA:1-acyl-sn-glycerol-3-phosphate 2-O-acyltransferase (MNXR7806_i), EC 2.3.1.51
   a 1,2-diacylglycerol-3-phosphate + CoA <-> 1-acyl-sn-glycerol 3-phosphate + acyl-CoA  (intracellular)
   Genes: Ajs_0530 or Ajs_3568
   KEGG R02241

4. acyl-CoA:sn-glycerol-3-phosphate 1-O-acyltransferase (MNXR6027_i), EC 2.3.1.15
   CoA + 1-acyl-sn-glycerol 3-phosphate <-> acyl-CoA + sn-glycerol 3-phosphate(2-)  (intracellular)
   Genes: Ajs_2753 or Ajs_3281 or MetaCyc_GHWE_3324_MONOMER
   KEGG R00851

5. sn-Glycero-3-phosphoethanolamine glycerophosphohydrolase (MNXR2803_i), EC 3.1.4.2, 3.1.4.46
   H2O + sn-glycero-3-phosphoethanolamine zwitterion <-> H(+) + ethanolamine + sn-glycerol 3-phosphate(2-)  (intracellular)
   Genes: Ajs_0858 or Ajs_3422
   KEGG R01470

6. L-1-phosphatidylethanolamine:L-serine phosphatidyltransferase (MNXR57369_i), EC 2.7.8.29
   ethanolamine + 3-sn-phosphatidyl-L-serine <-> sn-glycero-3-phosphoethanolamine zwitterion + L-serine  (intracellular)
   Genes: Ajs_1668
   KEGG R07376

7. Phosphatidylethanolamine 2-acylhydrolase (MNXR56216_i), EC 3.1.1.4
   H2O + sn-glycero-3-phosphoethanolamine zwitterion <-> H(+) + fatty acid anion + 1-acyl-sn-glycero-3-phosphoethanolamine  (intracellular)
   Genes: Ajs_3867
   KEGG R02053

8. Phosphatidylcholine 1-acylhydrolase (MNXR56256_i), EC 3.1.1.32
   H(+) + 2-acylglycerophosphocholine + fatty acid anion <-> H(+) + a 1,2-diacyl-sn-glycero-3-phosphocholine + H2O  (intracellular)
   Genes: Ajs_3867
   KEGG R01314, R01316

9. Phosphatidylcholine 2-acylhydrolase (MNXR59236_i), EC 3.1.1.4
   H(+) + fatty acid anion + 1-acylglycerophosphocholine <-> H(+) + a 1,2-diacyl-sn-glycero-3-phosphocholine + H2O  (intracellular)
   Genes: Ajs_3867
   KEGG R01313, R01315

10. Phosphatidylserine 1-acylhydrolase (MNXR59587_i), EC 3.1.1.32
   H2O + 3-sn-phosphatidyl-L-serine <-> 2-acyl-sn-glycero-3-phosphoserine + fatty acid anion  (intracellular)
   Genes: Ajs_3867
   KEGG R04034

11. Phosphatidylethanolamine 1-acylhydrolase (MNXR56235_i), EC 3.1.1.32
   H2O + sn-glycero-3-phosphoethanolamine zwitterion <-> H(+) + fatty acid anion + 2-acyl-sn-glycero-3-phosphoethanolamine  (intracellular)
   Genes: Ajs_3867
   KEGG R02054

12. Phsophatidyl-L-serine carboxy-lyase (MNXR56304_i), EC 4.1.1.65
   H(+) + 3-sn-phosphatidyl-L-serine <-> CO(2) + sn-glycero-3-phosphoethanolamine zwitterion  (intracellular)
   Genes: Ajs_1668 or MetaCyc_GHWE_1689_MONOMER
   KEGG R02055

13. sn-Glycerol-3-phosphate:NAD+ 2-oxidoreductase (MNXR2438_i), EC 1.1.1.261, 1.1.1.8, 1.1.1.94
   H(+) + NADH(2-) + glycerone phosphate <-> sn-glycerol 3-phosphate(2-) + NAD(+)  (intracellular)
   Genes: Ajs_3501
   KEGG R00842

14. sn-Glycerol-3-phosphate:NADP+ 2-oxidoreductase (MNXR2439_i), EC 1.1.1.261, 1.1.1.94
   H(+) + NADPH + glycerone phosphate <-> NADP(+) + sn-glycerol 3-phosphate(2-)  (intracellular)
   Genes: Ajs_3501 or MetaCyc_GHWE_3546_MONOMER
   KEGG R00844

15. sn-Glycerol-3-phosphate:(acceptor) 2-oxidoreductase (MNXR55514_i), EC 1.1.5.3, 1.1.99.5
   H(+) + sn-glycerol 3-phosphate(2-) + FAD <-> H(+) + FADH2 + glycerone phosphate  (intracellular)
   Genes: Ajs_0390
   KEGG R00848

16. Phosphatidylglycerophosphate phosphohydrolase (MNXR56093_i), EC 3.1.3.27
   H2O + 3-(3-sn-phosphatidyl)-sn-glycerol 1-phosphate <-> sn-glycerol 3-phosphate(2-) + phosphate  (intracellular)
   Genes: Ajs_0355 or MetaCyc_GHWE_356_MONOMER
   KEGG R02029

17. sn-Glycero-3-phosphocholine glycerophosphohydrolase (MNXR2802_i), EC 3.1.4.2, 3.1.4.46
   H2O + L-alpha-glycerophosphocholine <-> H(+) + sn-glycerol 3-phosphate(2-) + choline  (intracellular)
   Genes: Ajs_0858 or Ajs_3422
   KEGG R01030

18. CDP-diacylglycerol:sn-glycerol-3-phosphate 3-phosphatidyltransferase (MNXR1099_i), EC 2.7.8.5
   H(+) + CMP + 3-(3-sn-phosphatidyl)-sn-glycerol 1-phosphate <-> a CDP-diacylglycerol + sn-glycerol 3-phosphate(2-)  (intracellular)
   Genes: Ajs_2622 or MetaCyc_GHWE_2659_MONOMER
   KEGG R01801

19. CDP-diacylglycerol:phosphatidylglycerol 3-phosphatidyltransferase (MNXR59314_i), EC 2.7.8.-, 2.7.8.5
   H(+) + CMP + a cardiolipin <-> a CDP-diacylglycerol + sn-glycerol 3-phosphate(2-)  (intracellular)
   Genes: Ajs_0878 or Ajs_3563 or Ajs_3725
   KEGG R02030

20. R07390 (MNXR56282_i), EC 2.7.8.-
   alditol + a cardiolipin <-> 2 sn-glycerol 3-phosphate(2-)  (intracellular)
   Genes: Ajs_0878 or Ajs_3563 or Ajs_3725 or MetaCyc_GHWE_3609_MONOMER or MetaCyc_GHWE_3773_MONOMER
   KEGG R07390

21. ATP:1,2-diacylglycerol 3-phosphotransferase (MNXR1417_i), EC 2.7.1.107
   H(+) + a 1,2-diacylglycerol-3-phosphate + ADP <-> ATP + 1,2-diacyl-sn-glycerol  (intracellular)
   Genes: Ajs_1764 or MetaCyc_GHWE_3100_MONOMER or MetaCyc_GHWE_1787_MONOMER
   KEGG R02240

22. 1,2-diacyl-sn-glycerol 3-phosphate phosphohydrolase (MNXR4097_i), EC 3.1.3.4, 3.1.3.81
   1,2-diacyl-sn-glycerol + phosphate <-> a 1,2-diacylglycerol-3-phosphate + H2O  (intracellular)
   Genes: Ajs_1764
   KEGG R02239

23. CTP:1,2-diacyl-sn-glycerol 3-phosphotransferase (MNXR61271_i), EC 2.7.1.174
   H(+) + a 1,2-diacylglycerol-3-phosphate + CDP <-> 1,2-diacyl-sn-glycerol + CTP(3-)  (intracellular)
   Genes: Ajs_1764
   KEGG R09944

Genes: Ajs_0064, Ajs_1772, MetaCyc_GHWE_64_MONOMER, MetaCyc_GHWE_1795_MONOMER, Ajs_0530, Ajs_3568, Ajs_2753, Ajs_3281, MetaCyc_GHWE_3324_MONOMER, Ajs_1764, MetaCyc_GHWE_3100_MONOMER, MetaCyc_GHWE_1787_MONOMER, Ajs_3867, Ajs_0858, Ajs_3422, Ajs_3501, MetaCyc_GHWE_3546_MONOMER, Ajs_0390, Ajs_0355, MetaCyc_GHWE_356_MONOMER, Ajs_2580, MetaCyc_GHWE_2614_MONOMER, Ajs_1668, MetaCyc_GHWE_1689_MONOMER, Ajs_2622, MetaCyc_GHWE_2659_MONOMER, Ajs_0878, Ajs_3563, Ajs_3725, MetaCyc_GHWE_3609_MONOMER, MetaCyc_GHWE_3773_MONOMER